Glycolysis / Gluconeogenesis - Shewanella bicestrii
KEGG pathway sbj00010
Organism: Shewanella bicestrii (Prokaryotes > Bacteria > other Gammaproteobacteria > Shewanella)
Projected from a reference pathway through KEGG orthologs, so not all of it need apply to this organism.
Class: Metabolism > Carbohydrate metabolism

Glycolysis is the process of converting glucose into pyruvate and generating small amounts of ATP (energy) and NADH (reducing power). It is a central pathway that produces important precursor metabolites: six-carbon compounds of glucose-6P and fructose-6P and three-carbon compounds of glycerone-P, glyceraldehyde-3P, glycerate-3P, phosphoenolpyruvate, and pyruvate. Acetyl-CoA, another important precursor metabolite, is produced by oxidative decarboxylation of pyruvate. When the enzyme genes of this pathway are examined in completely sequenced genomes, the reaction steps of three-carbon compounds from glycerone-P to pyruvate form a conserved core module, which is found in almost all organisms and which sometimes contains operon structures in bacterial genomes. Gluconeogenesis is a synthesis pathway of glucose from noncarbohydrate precursors. It is essentially a reversal of glycolysis with minor variations of alternative paths.

Gluconeogenesis, oxaloacetate => fructose-6P (module M00003, complete in this genome):
(1) Oxaloacetate => Phosphoenolpyruvate. ATP + Oxaloacetate <=> ADP + Phosphoenolpyruvate + CO2 (R00341, EC 4.1.1.49). Catalysed by phosphoenolpyruvate carboxykinase (ATP): CF168_00780.
(2) Phosphoenolpyruvate <=> 2-Phospho-D-glycerate. 2-Phospho-D-glycerate <=> Phosphoenolpyruvate + H2O (R00658, EC 4.2.1.11). Catalysed by enolase 1/2/3: CF168_15120.
(3) 2-Phospho-D-glycerate <=> 3-Phospho-D-glycerate (R01518, EC 5.4.2.12). Catalysed by 2,3-bisphosphoglycerate-independent phosphoglycerate mutase: CF168_00280.
(4) 3-Phospho-D-glycerate <=> 3-Phospho-D-glyceroyl phosphate. ATP + 3-Phospho-D-glycerate <=> ADP + 3-Phospho-D-glyceroyl phosphate (R01512, EC 2.7.2.3). Catalysed by phosphoglycerate kinase: pgk (CF168_04035).
(5) 3-Phospho-D-glyceroyl phosphate <=> D-Glyceraldehyde 3-phosphate. D-Glyceraldehyde 3-phosphate + Orthophosphate + NAD+ <=> 3-Phospho-D-glyceroyl phosphate + NADH + H+ (R01061, EC 1.2.1.12). Catalysed by glyceraldehyde 3-phosphate dehydrogenase (phosphorylating): gap (CF168_10120), gap (CF168_10130).
(6) D-Glyceraldehyde 3-phosphate <=> Glycerone phosphate (R01015, EC 5.3.1.1). Catalysed by triosephosphate isomerase (TIM): CF168_15620.
(7) Glycerone phosphate + D-Glyceraldehyde 3-phosphate <=> D-Fructose 1,6-bisphosphate. D-Fructose 1,6-bisphosphate <=> Glycerone phosphate + D-Glyceraldehyde 3-phosphate (R01068, EC 4.1.2.13). Catalysed by fructose-bisphosphate aldolase, class II: CF168_04040.
(8) D-Fructose 1,6-bisphosphate => D-Fructose 6-phosphate. D-Fructose 1,6-bisphosphate + H2O <=> D-Fructose 6-phosphate + Orthophosphate (R00762, EC 3.1.3.11). Catalysed by fructose-1,6-bisphosphatase I: CF168_17560.

Pyruvate oxidation, pyruvate => acetyl-CoA (module M00307, complete in this genome):
(1) Pyruvate + Thiamin diphosphate => 2-(alpha-Hydroxyethyl)thiamine diphosphate. Pyruvate + Thiamin diphosphate <=> 2-(alpha-Hydroxyethyl)thiamine diphosphate + CO2 (R00014, EC 1.2.4.1). Catalysed by pyruvate dehydrogenase E1 component: aceE (CF168_18690).
(2) 2-(alpha-Hydroxyethyl)thiamine diphosphate + Enzyme N6-(lipoyl)lysine <=> [Dihydrolipoyllysine-residue acetyltransferase] S-acetyldihydrolipoyllysine + Thiamin diphosphate (R03270, EC 1.2.4.1). Catalysed by pyruvate dehydrogenase E1 component: aceE.
(3) [Dihydrolipoyllysine-residue acetyltransferase] S-acetyldihydrolipoyllysine <=> Acetyl-CoA + Enzyme N6-(dihydrolipoyl)lysine. Acetyl-CoA + Enzyme N6-(dihydrolipoyl)lysine <=> CoA + [Dihydrolipoyllysine-residue acetyltransferase] S-acetyldihydrolipoyllysine (R02569, EC 2.3.1.12). Catalysed by pyruvate dehydrogenase E2 component (dihydrolipoyllysine-residue acetyltransferase): aceF (CF168_18685).
- Alternative to steps 1-3: Pyruvate => Acetyl-CoA. Pyruvate + CoA + NAD+ <=> Acetyl-CoA + CO2 + NADH + H+ (R00209, EC 1.2.1.104). Catalysed by pyruvate dehydrogenase E1 component: aceE; dihydrolipoyl dehydrogenase: lpdA (CF168_18680); pyruvate dehydrogenase E2 component (dihydrolipoyllysine-residue acetyltransferase): aceF.
(4) Enzyme N6-(dihydrolipoyl)lysine <=> Enzyme N6-(lipoyl)lysine. Enzyme N6-(dihydrolipoyl)lysine + NAD+ <=> Enzyme N6-(lipoyl)lysine + NADH + H+ (R07618, EC 1.8.1.4). Catalysed by dihydrolipoyl dehydrogenase: lpdA.

Glycolysis (Embden-Meyerhof pathway), glucose => pyruvate (module M00001, partly present):
(1) alpha-D-Glucose => alpha-D-Glucose 6-phosphate. Reaction R01786 or R02189 or R09085. No gene is listed for this step.
(2) alpha-D-Glucose 6-phosphate <=> D-Fructose 6-phosphate (R13199, EC 5.3.1.9). Catalysed by glucose-6-phosphate isomerase: CF168_05105.
(3) D-Fructose 6-phosphate => D-Fructose 1,6-bisphosphate. Reaction R00756 or R05805. No gene is listed for this step.
(4) D-Fructose 1,6-bisphosphate <=> Glycerone phosphate + D-Glyceraldehyde 3-phosphate. Reaction R01068 (CF168_04040), as in step 7 of module M00003.
(5) Glycerone phosphate <=> D-Glyceraldehyde 3-phosphate. Reaction R01015 (CF168_15620), as in step 6 of module M00003.
(6) D-Glyceraldehyde 3-phosphate <=> 3-Phospho-D-glyceroyl phosphate. Reaction R01061 (gap), as in step 5 of module M00003.
(7) 3-Phospho-D-glyceroyl phosphate <=> 3-Phospho-D-glycerate. Reaction R01512 (pgk), as in step 4 of module M00003.
(8) 3-Phospho-D-glycerate <=> 2-Phospho-D-glycerate. Reaction R01518 (CF168_00280), as in step 3 of module M00003.
(9) 2-Phospho-D-glycerate <=> Phosphoenolpyruvate. Reaction R00658 (CF168_15120), as in step 2 of module M00003.
(10) Phosphoenolpyruvate => Pyruvate. ATP + Pyruvate <=> ADP + Phosphoenolpyruvate (R00200, EC 2.7.1.40). Catalysed by pyruvate kinase: pyk (CF168_09995).

Further reactions:
- alpha-D-Glucose <=> beta-D-Glucose (R01602, EC 5.1.3.3). Catalysed by aldose 1-epimerase: CF168_02880, CF168_10350.
- alpha-D-Glucose 6-phosphate <=> beta-D-Glucose 6-phosphate (R02739, EC 5.1.3.15, 5.3.1.9). Catalysed by glucose-6-phosphate 1-epimerase: CF168_08135; glucose-6-phosphate isomerase: CF168_05105.
- alpha-D-Glucose 6-phosphate <=> beta-D-Fructose 6-phosphate (R02740, EC 5.3.1.9). Catalysed by glucose-6-phosphate isomerase: CF168_05105.
- Pyruvate <=> Phosphoenolpyruvate. ATP + Pyruvate + H2O <=> AMP + Phosphoenolpyruvate + Orthophosphate (R00199, EC 2.7.9.2). Catalysed by pyruvate, water dikinase: CF168_12040.
- Acetate => Acetyl-CoA. ATP + Acetate + CoA <=> AMP + Diphosphate + Acetyl-CoA (R00235, EC 6.2.1.1). Catalysed by acetyl-CoA synthetase: acs (CF168_08315).
- Acetaldehyde <=> Acetate. Acetaldehyde + NADP+ + H2O <=> Acetate + NADPH + H+ (R00711, EC 1.2.1.-). Catalysed by aldehyde dehydrogenase: CF168_19600.
- Ethanol <=> Acetaldehyde. Ethanol + NADP+ <=> Acetaldehyde + NADPH + H+ (R00746, EC 1.1.1.2). Catalysed by alcohol dehydrogenase (NADP+): CF168_09645, CF168_12265.
- Ethanol <=> Acetaldehyde. Ethanol + NAD+ <=> Acetaldehyde + NADH + H+ (R00754, EC 1.1.1.1). Catalysed by S-(hydroxymethyl)glutathione dehydrogenase / alcohol dehydrogenase: CF168_11530; acetaldehyde dehydrogenase / alcohol dehydrogenase: CF168_11780; alcohol dehydrogenase: CF168_06210.
- D-Glucose 1-phosphate <=> alpha-D-Glucose 6-phosphate (R00959, EC 5.4.2.2). Catalysed by phosphoglucomutase: CF168_10080.
- D-Glucose => alpha-D-Glucose 6-phosphate. Protein N(pi)-phospho-L-histidine + D-Glucose <=> Protein histidine + alpha-D-Glucose 6-phosphate (R02738, EC 2.7.1.199). Catalysed by sugar PTS system EIIA component: CF168_09525; glucose PTS system EIICB or EIICBA component: CF168_06790.
- Salicin => Salicin 6-phosphate. Protein N(pi)-phospho-L-histidine + Salicin <=> Protein histidine + Salicin 6-phosphate (R04394, EC 2.7.1.-). Catalysed by sugar PTS system EIIA component: CF168_09525.
- Arbutin => Arbutin 6-phosphate. Protein N(pi)-phospho-L-histidine + Arbutin <=> Protein histidine + Arbutin 6-phosphate (R05132, EC 2.7.1.-). Catalysed by sugar PTS system EIIA component: CF168_09525.

Modules complete in this genome:
- Glycolysis, core module involving three-carbon compounds (M00002)
- Gluconeogenesis, oxaloacetate => fructose-6P (M00003)
- Pyruvate oxidation, pyruvate => acetyl-CoA (M00307)
